# Solute transport > primary active transport > ABC superfamily > ABC2 family > subfamily ABCA transporter

Organism: Tripterygium wilfordii
Source: MapMan bin assignment (PLAZA 5.0)

Genes assigned to this bin (6):
TWI53G1231, TWI60G1099, TWI60G1613, TWI74G1635, TWI81G0417, TWI81G0730

Identifier: 24.1.3.2.1
Parent bin: Solute transport > primary active transport > ABC superfamily > ABC2 family
